LOC105049524 targets
Elaeis guineensis, PlantRegMap

Product: NAC domain-containing protein 17-like
Method: promoter scan with the factor's binding motif, no further support

Genes with the motif in their promoter (427):
LOC105031946, LOC105031949, LOC105032176, LOC105032347, LOC105032371, LOC105032392, LOC105032438, LOC105032459, LOC105032593, LOC105032666, LOC105032668, LOC105032722, LOC105032740, LOC105032809, LOC105032835, LOC105032855, LOC105032877, LOC105032915, LOC105033014, LOC105033044, LOC105033048, LOC105033113, LOC105033165, LOC105033283, LOC105033297,
LOC105033371, LOC105033529, LOC105033530, LOC105033536, LOC105033561, LOC105033643, LOC105033644, LOC105033752, LOC105033788, LOC105033832, LOC105033995, LOC105034035, LOC105034177, LOC105034246, LOC105034250, LOC105034344, LOC105034366, LOC105034461, LOC105034630, LOC105034764, LOC105034948, LOC105034991, LOC105034993, LOC105035009, LOC105035118,
LOC105035295, LOC105035303, LOC105035372, LOC105035381, LOC105035402, LOC105035479, LOC105035577, LOC105035633, LOC105035666, LOC105035681, LOC105035724, LOC105035757, LOC105035855, LOC105035897, LOC105035917, LOC105036076, LOC105036092, LOC105036136, LOC105036171, LOC105036286, LOC105036682, LOC105036752, LOC105036821, LOC105037073, LOC105037078,
LOC105037115, LOC105037149, LOC105037222, LOC105037322, LOC105037452, LOC105037456, LOC105037471, LOC105037592, LOC105037626, LOC105037643, LOC105037724, LOC105037955, LOC105038001, LOC105038139, LOC105038405, LOC105038463, LOC105038600, LOC105038605, LOC105038651, LOC105038897, LOC105038991, LOC105039073, LOC105039084, LOC105039094, LOC105039098,
LOC105039117, LOC105039129, LOC105039143, LOC105039176, LOC105039182, LOC105039266, LOC105039368, LOC105039376, LOC105039534, LOC105039609, LOC105039652, LOC105039654, LOC105039686, LOC105039756, LOC105039776, LOC105039809, LOC105039892, LOC105039899, LOC105039911, LOC105039920, LOC105039982, LOC105040178, LOC105040181, LOC105040257, LOC105040271,
LOC105040316, LOC105040331, LOC105040333, LOC105040399, LOC105040445, LOC105040461, LOC105040467, LOC105040513, LOC105040564, LOC105040566, LOC105040618, LOC105040686, LOC105040702, LOC105040713, LOC105040718, LOC105040771, LOC105040873, LOC105040922, LOC105040944, LOC105040967, LOC105040993, LOC105041013, LOC105041053, LOC105041064, LOC105041082,
LOC105041083, LOC105041215, LOC105041268, LOC105041334, LOC105041447, LOC105041502, LOC105041779, LOC105041840, LOC105041860, LOC105041913, LOC105041959, LOC105041983, LOC105042181, LOC105042228, LOC105042312, LOC105042331, LOC105042544, LOC105042706, LOC105042707, LOC105042718, LOC105042767, LOC105042787, LOC105042820, LOC105042972, LOC105043071,
LOC105043107, LOC105043210, LOC105043300, LOC105043418, LOC105043459, LOC105043460, LOC105043495, LOC105043572, LOC105043699, LOC105043793, LOC105043853, LOC105043941, LOC105043967, LOC105043974, LOC105044008, LOC105044251, LOC105044272, LOC105044416, LOC105044423, LOC105044450, LOC105044471, LOC105044501, LOC105044576, LOC105044592, LOC105044742,
LOC105044767, LOC105044827, LOC105044899, LOC105044918, LOC105044926, LOC105044938, LOC105045140, LOC105045328, LOC105045402, LOC105045421, LOC105045449, LOC105045592, LOC105045611, LOC105045675, LOC105045684, LOC105045705, LOC105045759, LOC105045765, LOC105045906, LOC105045928, LOC105045988, LOC105046003, LOC105046147, LOC105046230, LOC105046280,
LOC105046389, LOC105046566, LOC105046633, LOC105046666, LOC105046667, LOC105046681, LOC105046710, LOC105046818, LOC105046904, LOC105046912, LOC105046985, LOC105047055, LOC105047078, LOC105047176, LOC105047200, LOC105047259, LOC105047327, LOC105047390, LOC105047461, LOC105047508, LOC105047517, LOC105047559, LOC105047654, LOC105047709, LOC105047715,
LOC105047865, LOC105047897, LOC105047931, LOC105047991, LOC105048046, LOC105048073, LOC105048094, LOC105048122, LOC105048131, LOC105048212, LOC105048217, LOC105048222, LOC105048293, LOC105048410, LOC105048503, LOC105048512, LOC105048525, LOC105048675, LOC105048866, LOC105048903, LOC105049007, LOC105049513, LOC105049521, LOC105049639, LOC105049836,
LOC105049890, LOC105049912, LOC105049988, LOC105050107, LOC105050139, LOC105050237, LOC105050255, LOC105050273, LOC105050506, LOC105050521, LOC105050616, LOC105050623, LOC105050628, LOC105050758, LOC105050898, LOC105050984, LOC105050992, LOC105051030, LOC105051062, LOC105051252, LOC105051287, LOC105051363, LOC105051500, LOC105051598, LOC105051782,
LOC105052028, LOC105052202, LOC105052271, LOC105052350, LOC105052378, LOC105052576, LOC105052594, LOC105052679, LOC105052693, LOC105052768, LOC105052778, LOC105053024, LOC105053100, LOC105053161, LOC105053200, LOC105053231, LOC105053254, LOC105053261, LOC105053294, LOC105053329, LOC105053407, LOC105053462, LOC105053561, LOC105053612, LOC105053686,
LOC105053687, LOC105053937, LOC105054029, LOC105054054, LOC105054086, LOC105054119, LOC105054164, LOC105054170, LOC105054270, LOC105054423, LOC105054459, LOC105054535, LOC105054682, LOC105054755, LOC105054787, LOC105054848, LOC105054849, LOC105054851, LOC105054893, LOC105054932, LOC105055074, LOC105055097, LOC105055294, LOC105055459, LOC105055697,
LOC105055737, LOC105055741, LOC105055828, LOC105055908, LOC105056100, LOC105056126, LOC105056437, LOC105056634, LOC105056639, LOC105056861, LOC105056920, LOC105056957, LOC105056987, LOC105057001, LOC105057006, LOC105057028, LOC105057094, LOC105057097, LOC105057121, LOC105057174, LOC105057288, LOC105057333, LOC105057367, LOC105057444, LOC105057601,
LOC105057609, LOC105057785, LOC105057822, LOC105057824, LOC105058052, LOC105058232, LOC105058233, LOC105058375, LOC105058388, LOC105058458, LOC105058498, LOC105058561, LOC105058583, LOC105058607, LOC105058615, LOC105058672, LOC105058678, LOC105058758, LOC105058920, LOC105058983, LOC105059000, LOC105059100, LOC105059115, LOC105059124, LOC105059374,
LOC105059424, LOC105059432, LOC105059766, LOC105059814, LOC105059823, LOC105059850, LOC105059935, LOC105059985, LOC105060270, LOC105060303, LOC105060453, LOC105060462, LOC105060464, LOC105060511, LOC105060623, LOC105060791, LOC105060986, LOC105061090, LOC105061223, LOC105061282, ndhD, TRNAF-GAA, TRNAK-CUU, TRNAM-CAU, TRNAS-UGA,
TRNAV-UAC, ycf4
